A KEGG organism pathway
Organism: Tumebacillus algifaecis (Prokaryotes > Bacteria > Bacilli > Tumebacillus)
Derived from the reference map by orthology, which does not show that the pathway is active here.

Reactions:
- Succinate + Quinone => Fumarate + Hydroquinone. Quinone + Succinate <=> Hydroquinone + Fumarate (R02164, EC 1.3.5.1). Catalysed by succinate dehydrogenase flavoprotein subunit: CIG75_07745; succinate dehydrogenase iron-sulfur subunit: CIG75_07750; succinate dehydrogenase cytochrome b subunit: CIG75_07740.
- Ubiquinone + NADH + H+ => Ubiquinol + NAD+. Ubiquinone + NADH + H+ + 4 H+ <=> Ubiquinol + NAD+ + 4 H+ (R11945, EC 7.1.1.2). Catalysed by NADH-quinone oxidoreductase subunit A: CIG75_01955; NADH-quinone oxidoreductase subunit B: CIG75_01960; NADH-quinone oxidoreductase subunit C: CIG75_01965; NADH-quinone oxidoreductase subunit D: CIG75_01970; NADH-quinone oxidoreductase subunit H: CIG75_01975; NADH-quinone oxidoreductase subunit I: CIG75_01980; NADH-quinone oxidoreductase subunit J: CIG75_01985; NADH-quinone oxidoreductase subunit K: CIG75_01990; NADH-quinone oxidoreductase subunit L: CIG75_01995; NADH-quinone oxidoreductase subunit M: CIG75_02000; NADH-quinone oxidoreductase subunit N: CIG75_02005.

Other genes on the map:
- CIG75_16015: hypothetical protein [K03885; EC 1.6.5.9]
- CIG75_14905: hypothetical protein [K03885; EC 1.6.5.9]
- CIG75_11420: Rieske (2Fe-2S) protein [K03886; EC 7.1.1.8]
- CIG75_11415: cytochrome b6 [K03887; EC 7.1.1.8]
- CIG75_11410: cytochrome c class I [K03888; EC 7.1.1.8]
- cyoE (CIG75_16695): protoheme IX farnesyltransferase [K02257; EC 2.5.1.141]
- CIG75_03395: cytochrome C [K02274; EC 7.1.1.9]
- ctaD (CIG75_16700): cytochrome c oxidase subunit I [K02274; EC 7.1.1.9]
- CIG75_03400: cytochrome C oxidase subunit II [K02275; EC 7.1.1.9]
- CIG75_19300: hypothetical protein [K02275; EC 7.1.1.9]
- coxB (CIG75_16705): cytochrome c oxidase subunit II [K02275; EC 7.1.1.9]
- CIG75_18845: heme A synthase [K02259; EC 1.17.99.9]
- CIG75_07645: hypothetical protein [K00404; EC 7.1.1.9]
- CIG75_07640: hypothetical protein [K00405]
- CIG75_01935: F0F1 ATP synthase subunit alpha [K02111; EC 7.1.2.2, 7.2.2.1]
- atpD (CIG75_01945): F0F1 ATP synthase subunit beta [K02112; EC 7.1.2.2, 7.2.2.1]
- atpG (CIG75_01940): ATP synthase F1 subunit gamma [K02115]
- CIG75_01930: hypothetical protein [K02113]
- CIG75_01950: F0F1 ATP synthase subunit epsilon [K02114]
- atpB (CIG75_01915): ATP synthase F0 subunit A [K02108]
- atpF (CIG75_01925): ATP synthase F0 subunit B [K02109]
- CIG75_01920: hypothetical protein [K02110]
- CIG75_07465: inorganic diphosphatase [K01507; EC 3.6.1.1]
- CIG75_17345: pyrophosphatase PpaX [K06019; EC 3.6.1.1]

Name of this pathway: Oxidative phosphorylation - Tumebacillus algifaecis
KEGG pathway tab00190
Class: Metabolism > Energy metabolism

Modules complete in this genome:
- Cytochrome bc1 complex respiratory unit (M00151)
- F-type ATPase, prokaryotes and chloroplasts (M00157)
